Molybdopterin biosynthesis in Paramormyrops kingsleyae

Class: Cofactor biosynthesis. Proteins placed by automatic annotation (unreviewed entries).

Member: molybdopterin synthase (EC 2.8.1.12). Genes: MOCS2 (A0A3B3T5R5)
  2 [molybdopterin-synthase sulfur-carrier protein]-C-terminal-Gly-aminoethanethioate + cyclic pyranopterin phosphate + H2O = molybdopterin + 2 [molybdopterin-synthase sulfur-carrier protein]-C-terminal Gly-Gly + 2 H(+) [RHEA:26333]
Member: molybdopterin molybdotransferase (EC 2.10.1.1); molybdopterin adenylyltransferase (EC 2.7.7.75). Genes: ENSPKIG00000007635.1 (A0A3B3S2T2), ENSPKIG00000013685.1 (A0A3B3SUR4)
  adenylyl-molybdopterin + molybdate = Mo-molybdopterin + AMP + H(+) [RHEA:35047]
  molybdopterin + ATP + H(+) = adenylyl-molybdopterin + diphosphate [RHEA:31331]
Member: molybdopterin-synthase adenylyltransferase (EC 2.7.7.80); molybdopterin synthase sulfurtransferase (EC 2.8.1.11). Genes: MOCS3 (A0A3B3QD60)
  [molybdopterin-synthase sulfur-carrier protein]-C-terminal Gly-Gly + ATP + H(+) = [molybdopterin-synthase sulfur-carrier protein]-C-terminal Gly-Gly-AMP + diphosphate [RHEA:43616]
  [molybdopterin-synthase sulfur-carrier protein]-C-terminal Gly-Gly-AMP + S-sulfanyl-L-cysteinyl-[cysteine desulfurase] + AH2 = [molybdopterin-synthase sulfur-carrier protein]-C-terminal-Gly-aminoethanethioate + L-cysteinyl-[cysteine desulfurase] + A + AMP + 2 H(+) [RHEA:48612]
Member: cyclic pyranopterin monophosphate synthase (EC 4.6.1.17); GTP 3',8-cyclase (EC 4.1.99.22). Genes: ENSPKIG00000022566.1 (A0A3B3QLA0)
  (8S)-3',8-cyclo-7,8-dihydroguanosine 5'-triphosphate = cyclic pyranopterin phosphate + diphosphate [RHEA:49580]
  GTP + AH2 + S-adenosyl-L-methionine = (8S)-3',8-cyclo-7,8-dihydroguanosine 5'-triphosphate + 5'-deoxyadenosine + L-methionine + A + H(+) [RHEA:49576]
Other members. Genes: ENSPKIG00000021323.1 (A0A3B3QE84), MOCS2 (A0A3B3T4J1)
